1,4-dihydroxy-2-naphthoate biosynthesis in Bailinhaonella thermotolerans

Class: Quinol/quinone metabolism. Proteins placed by automatic annotation (unreviewed entries).

Sub-pathway: 1,4-dihydroxy-2-naphthoate from chorismate
Step 2 of 7: 2-succinyl-5-enolpyruvyl-6-hydroxy-3-cyclohexene-1-carboxylic-acid synthase (EC 2.2.1.9). Genes: menD (D5H75_25700, A0A3A4B6K6)
  isochorismate + 2-oxoglutarate + H(+) = 5-enolpyruvoyl-6-hydroxy-2-succinyl-cyclohex-3-ene-1-carboxylate + CO2 [RHEA:25593]
Step 4 of 7: o-succinylbenzoate synthase (EC 4.2.1.113). Genes: menC (D5H75_25705, A0A3A4AMZ9)
  (1R,6R)-6-hydroxy-2-succinyl-cyclohexa-2,4-diene-1-carboxylate = 2-succinylbenzoate + H2O [RHEA:10196]
Step 6 of 7: 1,4-dihydroxy-2-naphthoyl-CoA synthase (EC 4.1.3.36). Genes: menB (D5H75_25710, A0A3A4AJD6)
  2-succinylbenzoyl-CoA + H(+) = 1,4-dihydroxy-2-naphthoyl-CoA + H2O [RHEA:26562]
